MapMan bin: Vesicle trafficking > post-Golgi trafficking > target membrane fusion > membrane fusion complexes > Qb-type SNARE components > NPSN-group component
Species: Elaeis guineensis
Database: MapMan bin assignment (PLAZA 5.0)
Identifier: 22.3.5.1.2.4
Parent bin: Vesicle trafficking > post-Golgi trafficking > target membrane fusion > membrane fusion complexes > Qb-type SNARE components

Genes assigned to this bin (5):
p5.00_sc00013_p0152 p5.00_sc00014_p0031 p5.00_sc00023_p0189 p5.00_sc00188_p0009 p5.00_sc02810_p0002
